L-threonine biosynthesis in Actinacidiphila alni

Class: Amino-acid biosynthesis. Proteins placed by automatic annotation (unreviewed entries).

Sub-pathway: L-threonine from L-aspartate
Step 1 of 5: aspartate kinase (EC 2.7.2.4). Genes: SAMN05216251_102567 (A0A1I1ZT14)
  L-aspartate + ATP = 4-phospho-L-aspartate + ADP [RHEA:23776]
Step 2 of 5: aspartate-semialdehyde dehydrogenase (EC 1.2.1.11). Genes: asd (SAMN05216251_12488, A0A1I2KRW3)
  L-aspartate 4-semialdehyde + phosphate + NADP(+) = 4-phospho-L-aspartate + NADPH + H(+) [RHEA:24284]
Step 3 of 5: homoserine dehydrogenase (EC 1.1.1.3). Genes: SAMN05216251_11260 (A0A1I2HYQ4)
  L-homoserine + NAD(+) = L-aspartate 4-semialdehyde + NADH + H(+) [RHEA:15757]
  L-homoserine + NADP(+) = L-aspartate 4-semialdehyde + NADPH + H(+) [RHEA:15761]
Step 4 of 5: homoserine kinase (EC 2.7.1.39). Genes: thrB (SAMN05216251_11258, A0A1I2HYM2)
  L-homoserine + ATP = O-phospho-L-homoserine + ADP + H(+) [RHEA:13985]
Step 5 of 5: threonine synthase (EC 4.2.3.1). Genes: SAMN05216251_11259 (A0A1I2I3T3)
  O-phospho-L-homoserine + H2O = L-threonine + phosphate [RHEA:10840]
